# Two-component system - Photobacterium sp. CCB-ST2H9
KEGG pathway phot02020
Organism: Photobacterium sp. CCB-ST2H9 (Prokaryotes > Bacteria > other Gammaproteobacteria > Photobacterium)
The steps and any description are KEGG's general ones. This genome's genes are matched to them by orthology.
Only part of this genome's gene assignments is listed here.
Class: Environmental Information Processing > Signal transduction

Two-component signal transduction systems enable bacteria to sense, respond, and adapt to changes in their environment or in their intracellular state. Each two-component system consists of a sensor protein-histidine kinase (HK) and a response regulator (RR). In the prototypical two-component pathway, the sensor HK phosphorylates its own conserved His residue in response to a signal(s) in the environment. Subsequently, the phosphoryl group of HK is transferred onto a specific Asp residue on the RR. The activated RR can then effect changes in cellular physiology, often by regulating gene expression. Two-component pathways thus often enable cells to sense and respond to stimuli by inducing changes in transcription.

Interactions and regulation (reference wiring, genes placed by orthology)
  Key: -> activation, -| inhibition, => induced expression, =| repressed expression, --- binding, -+- dissociation, ..> indirect effect, -/- lost interaction, ... state change.
  Orthophosphate is linked to phoR (relation type not given)
  phoR -> phoB (phosphorylation)
  Nitrate/Nitrite is linked to narQ (relation type not given)
  Potassium cation is linked to envZ (relation type not given)
  envZ -> ompR (phosphorylation)
  csrA => barA
  barA -> uvrY (phosphorylation)
  Ubiquinone/Menaquinone/2-Demethylmenaquinone -| arcB
  arcB -> arcA (phosphorylation)
  L4174_005060 [qseB] => pomA/motA
  glnD -> glnB
  glnB -> glnL
  glnL -> glnG (phosphorylation)
  Nitrogen is linked to glnL (relation type not given)
  L4174_002315 [mcp] -> L4174_004255 [cheV] (phosphorylation)

Genes
  frdA (L4174_014245): succinate dehydrogenase flavoprotein subunit [K00244; EC 1.3.5.1]
  frdC (L4174_014255): succinate dehydrogenase subunit C [K00246]
  frdD (L4174_014260): succinate dehydrogenase subunit D [K00247]
  ccoN (L4174_008320): cytochrome c oxidase cbb3-type subunit I [K00404; EC 7.1.1.9]
  ccoO (L4174_008325): cytochrome c oxidase cbb3-type subunit II [K00405]
  ccoP (L4174_008335): cytochrome c oxidase cbb3-type subunit III [K00406]
  petA (L4174_001925): ubiquinol-cytochrome c reductase iron-sulfur subunit [K00411; EC 7.1.1.8]
  cydX (L4174_010850): cytochrome bd-I ubiquinol oxidase subunit X [K00424; EC 7.1.1.7]
  cydB (L4174_005990): cytochrome bd ubiquinol oxidase subunit II [K00426; EC 7.1.1.7]
  cydB (L4174_006015): cytochrome bd ubiquinol oxidase subunit II [K00426; EC 7.1.1.7]
  cydB (L4174_010855): cytochrome bd ubiquinol oxidase subunit II [K00426; EC 7.1.1.7]
  L4174_017755: acetyl-CoA C-acetyltransferase [K00626; EC 2.3.1.9]
  glnD (L4174_003170): [protein-PII] uridylyltransferase [K00990; EC 2.7.7.59]
  glsB (L4174_002385): glutaminase [K01425; EC 3.5.1.2]
  cpaB (L4174_022615): pilus assembly protein CpaB [K02279]
  dnaA (L4174_000005): chromosomal replication initiator protein [K02313]
  flgM (L4174_004245): negative regulator of flagellin synthesis FlgM [K02398]
  flgM (L4174_006940): negative regulator of flagellin synthesis FlgM [K02398]
  pomA (L4174_003925): chemotaxis protein MotA [K02556]
  motA (L4174_007220): chemotaxis protein MotA [K02556]
  L4174_022600: Flp family type IVb pilin [K02651]
  L4174_002315: methyl-accepting chemotaxis protein [K03406]
  L4174_004255: chemotaxis protein CheV [K03415]
  csrA (L4174_002765): carbon storage regulator [K03563]
  glnB (L4174_012395): nitrogen regulatory protein P-II 1 [K04751]
  L4174_001900: Do family serine endopeptidase [K04771; EC 3.4.21.107]
  uraH (L4174_006660): 5-hydroxyisourate hydrolase [K07127; EC 3.5.2.17]
  msrP (L4174_019650): methionine sulfoxide reductase catalytic subunit [K07147; EC 1.8.-.-]
  phoR (L4174_012685): two-component system, OmpR family, phosphate regulon sensor histidine kinase PhoR [K07636; EC 2.7.13.3]
  envZ (L4174_000760): two-component system, OmpR family, osmolarity sensor histidine kinase EnvZ [K07638; EC 2.7.13.3]
  L4174_022155: ATP-binding protein [K07639; EC 2.7.13.3]
  cpxA (L4174_001045): two-component system, OmpR family, sensor histidine kinase CpxA [K07640; EC 2.7.13.3]
  creC (L4174_010230): two-component system, OmpR family, sensor histidine kinase CreC [K07641; EC 2.7.13.3]
  arcB (L4174_013525): two-component system, OmpR family, aerobic respiration control sensor histidine kinase ArcB [K07648; EC 2.7.13.3]
  phoB (L4174_012690): two-component system, OmpR family, phosphate regulon response regulator PhoB [K07657]
  ompR (L4174_000755): two-component system, OmpR family, phosphate regulon response regulator OmpR [K07659]
  L4174_023370: response regulator transcription factor [K07665]
  L4174_005060: response regulator [K07666]
  narQ (L4174_004100): two-component system, NarL family, nitrate/nitrite sensor histidine kinase NarQ [K07674; EC 2.7.13.3]
  barA (L4174_002670): two-component system, NarL family, sensor histidine kinase BarA [K07678; EC 2.7.13.3]
  uvrY (L4174_006720): two-component system, NarL family, invasion response regulator UvrY [K07689]
  glnL (L4174_015885): two-component system, NtrC family, nitrogen regulation sensor histidine kinase GlnL [K07708; EC 2.7.13.3]
  glnG (L4174_015890): two-component system, NtrC family, nitrogen regulation response regulator GlnG [K07712]
  arcA (L4174_013520): two-component system, OmpR family, aerobic respiration control protein ArcA [K07773]
  L4174_011575: Hpt domain-containing protein [K10911]
  crp (L4174_001325): CRP/FNR family transcriptional regulator, cyclic AMP receptor protein [K10914]
  L4174_007310: sigma-54 dependent transcriptional regulator [K10943]
  L4174_007575: TRAP transporter substrate-binding protein [K11688]
  L4174_007570: TRAP transporter small permease subunit [K11689]
  msrQ (L4174_019655): methionine sulfoxide reductase heme-binding subunit [K17247]
  L4174_011305: low molecular weight phosphotyrosine protein phosphatase [K25307; EC 3.1.3.48]
  btsR (L4174_002905): two-component system, LytTR family, low-concentration pyruvate response regulator [K27883]
